Organism: Fuscovulum blasticum DSM 2131. Proteins placed by automatic annotation (unreviewed entries).

Member: 3-hydroxyacyl-CoA dehydrogenase (EC 1.1.1.35). Genes: C5F44_04590 (A0A2T4JCL1)
  a (3S)-3-hydroxyacyl-CoA + NAD(+) = a 3-oxoacyl-CoA + NADH + H(+) [RHEA:22432]

Pathway: fatty acid beta-oxidation (lipid metabolism) in Fuscovulum blasticum DSM 2131.
